N(7)-methylguanine-tRNA biosynthesis in Flavobacterium rivulicola

Class: tRNA modification. Proteins placed by automatic annotation (unreviewed entries).

Member: tRNA (guanine(46)-N(7))-methyltransferase (EC 2.1.1.33). Genes: trmB (HKT18_00875, A0A7Y3VXW2)
  guanosine(46) in tRNA + S-adenosyl-L-methionine = N(7)-methylguanosine(46) in tRNA + S-adenosyl-L-homocysteine [RHEA:42708]
